Carbohydrate-active enzymes of one genome, by CAZy family (JGI protein ids).
Glycoside Hydrolases (GH) in 310 proteins; GlycosylTransferases (GT) in 106 proteins; Polysaccharide Lyases (PL) in 46 proteins; Carbohydrate Esterases (CE) in 50 proteins; Auxiliary Activitys (AA) in 104 proteins; Carbohydrate-Binding Modules (CBM) in 81 proteins

GH1
  9826
  10055
  9600
GH2
  7836
  131
  921
  4484
  53
  6191
GH3
  6150
  7373
  3741
  1322
  1776
  425
  5130
  7866
  4187
  800
  6993
  9515
  1703
  6359
  8847
  7961
  5653
  10091
  7959
  9390
  5792
GH5
  5524
  9635
  2029
  4285
  5699
  3383
  5074
  8764
  9338
  8689
  1549
  9220
  5933
GH6
  7799
  1309
GH7
  6962
  5011
  9299
  1809
GH7+CBM1
  5032
GH10
  8786
  5953
  5460
  9964
  390
GH10+CBM1
  7745
  3501
  5125
GH11
  6950
  1991
  5051
GH12
  2860
  4419
  1026
  1945
  3145
  3535
  5477
GH13
  2503
  7513
  971
  1255
  6602
  6162
  7879
  4907
  4854
GH13+GH133
  3461
GH13+GT5
  9018
  7878
GH15
  4849
GH15+CBM20
  642
  3940
GH16
  6650
  8578
  1780
  1706
  1719
  7284
  8089
  2464
  8165
  992
  6221
  4818
  7431
  10112
  4960
  1916
  5220
  111
  2302
  8616
  5057
  4235
  8143
  9654
GH17
  10255
  6262
  5304
  6086
  5583
  6652
  7160
  3879
GH18
  3727
  181
  4856
  1980
  7748
  5624
  6255
  1407
  6423
  6445
  180
  5504
  1110
GH18+CBM18
  1993
GH20
  5223
GH27
  6244
  829
  5642
GH27+CBMnc
  3655
GH28
  9361
  5729
  6746
  2593
  9522
  1286
  9366
  4074
  1454
  1583
  9360
  4
  9521
  8751
  6088
  6266
  10292
GH29
  5040
GH30
  200
  1779
GH30+CBM1
  6649
GH31
  387
  10095
  6400
  7960
  5487
  6259
  3459
GH35
  5065
  7481
  7469
  3705
GH36
  8913
  1843
GH37
  7256
GH38
  4733
  4327
GH43
  1103
  8213
  230
  6467
  3547
  7080
  4375
  3101
GH43+CBM35
  4403
  10281
  10094
GH43+CBM91
  1288
  9520
  3602
  9316
  5024
  4127
  2531
  4949
GH43+CBMnc
  5888
  2084
GH43+GH43
  4158
GH45
  10118
GH47
  3987
  8901
  5701
  8894
  1970
  1565
  3758
  8058
  2031
  7657
  3047
GH51
  914
  7386
  7387
GH53
  10151
  4935
GH55
  1677
  5800
GH62
  1778
GH63
  8291
GH64
  9653
GH67
  3014
GH71
  6446
  6564
  5908
  6447
GH71+CBM24
  7688
GH71+CBM24+CBM24+CBM24
  1291
  3625
GH72
  6514
  7242
  3848
GH72+CBM43
  7208
GH74
  4108
GH74+CBM1
  6189
GH75
  7726
GH76
  8343
  1816
  5263
  5681
  654
  1512
  3107
  6849
GH78
  2255
  5151
  9915
  4366
  8991
  4357
  2664
GH79
  9250
  8486
  384
GH81
  1673
  7899
  2548
GH88
  6780
  3646
GH92
  3736
  7735
  8094
  758
  8121
GH93
  3706
  4392
GH95
  8825
  510
GH105
  3694
  4529
  6036
  5153
  5904
  1700
  9438
GH106
  8719
GH115
  1840
  4325
  9764
GH125
  8120
  7781
  10005
GH127
  3488
GH128
  5640
  7001
  2720
GH131
  5808
  5426
GH132
  5366
  3025
GH152
  1621
GH154
  3643
  8285
  6194
GHnc
  888
  6814
  5645
  5
  6629
  2755
  9329
  273
  9536
GT1
  1017
  1593
  6491
  6047
  5147
  4169
  9268
  1798
  7364
  9501
  417
  1989
  9670
  7584
  1758
  5041
  9073
  5722
GT2
  6062
  10253
  6727
  2541
  1946
  937
  2415
  4535
  3485
  10032
  8554
  650
  5405
  4420
  651
  8475
GT3
  9138
GT4
  3982
  6548
  9898
  5990
GT8
  5842
  8198
  2572
  123
  6835
  695
GT15
  1740
  46
  8267
  7695
GT17
  6543
  9186
  3008
GT20
  7371
  2014
  4177
GT21
  6274
GT22
  2248
  2500
  8961
  9697
GT24
  5549
GT31
  6029
  587
GT32
  6576
  3503
  1643
  1859
GT33
  502
GT34
  4819
  3967
GT35
  2474
GT39
  7056
  9865
  7093
GT41
  602
GT48
  5581
GT50
  3660
GT57
  8872
  4888
GT58
  39
GT59
  19
GT62
  4700
  6812
  614
GT66
  2142
GT69
  9864
  725
  10137
  9060
  1795
GT71
  9391
  899
GT76
  1783
GT90
  4214
  4201
  7681
  7420
  6388
GTnc
  1705
  2293
  1003
  3366
  5269
  6693
PL1
  1860
  4493
  3718
  6146
  5016
  6538
  2536
  2559
  967
  3423
  6959
  171
  3394
  2543
  8849
  869
PL1+CBM1
  10186
  9305
PL3
  8136
  8680
  544
  974
  7519
  3196
  5058
  383
  4077
  9343
  9358
PL4
  208
  170
  8534
  5264
  296
  1571
  6100
  3122
PL9
  160
  5532
  6099
  9392
PL26
  6995
PL27
  6624
PL42
  1276
CE1
  10174
  8441
  9273
  2111
CE1+CBM1
  4111
CE4
  3575
  2162
  7747
  4082
  5519
  1041
CE4+CBM18+CBM18+CBM18
  1496
CE4+CBM18+CBM18+CBM18+CBM18+CBM18
  8609
CE5
  9328
  5473
  1754
  8725
  8706
  7004
  9413
  4989
  2837
  4991
  752
  10053
CE5+CBM24+CBM24
  385
CE8
  4254
  6267
  6862
  966
  1455
CE8+PL1
  7579
CE9
  7958
CE12
  5170
  1051
  5105
  6272
  1985
CE16
  656
  7798
  9031
CEnc
  1518
  1047
  5067
  7796
AA1
  10187
  8029
  3497
  7869
  4043
  7486
  6176
  7221
  1509
  1895
  1893
  6661
  6744
  5864
AA2
  7564
  3548
  222
  5725
  437
  4365
  9209
AA3
  29
  1233
  6598
  1366
  8667
  4116
  163
  445
  5870
  3921
  5239
  8589
  2870
  1250
  4533
  7577
  1341
  1638
  7982
  5129
  3551
  7911
  9398
  1832
  7005
  2315
AA4
  3652
  6953
  9351
AA5
  4595
  3549
  2459
  4534
AA6
  3618
AA7
  2532
  7158
  6292
  7785
AA8
  8018
AA8+AA12
  3128
AA8+AA3
  4224
  1251
AA8+AA3+CBM1
  3546
AA9
  6899
  6856
  9372
  3475
  7537
  10213
  8142
  6461
  5692
  6039
  6126
  5764
  3754
  6898
  5813
  4253
  1956
  8791
  2582
AA9+CBM1
  872
  117
  5679
  5078
  276
AA9+CBM1+CBM1
  4505
AA9+CBM18
  5292
AA11
  8336
  10299
  1013
  356
AA12
  5346
  4139
AA13+CBM20
  3710
AA16
  1846
  5173
  9024
CBM1
  5618
  7713
CBM1+CE15
  433
CBM1+CE16
  9903
CBM1+GH5
  7803
  3620
  8595
CBM1+GH6
  1198
CBM1+PL3
  6737
CBM18+CBM18+CBM18+CBM18
  5098
CBM18+CBM18+CE4
  3574
CBM18+CBM18+GH18
  5325
CBM18+CE4
  6061
CBM18+CE4+CBM18+CBM18
  6063
CBM18+GH16
  7699
CBM18+GH18
  8197
  2610
  4519
  1204
CBM21
  8807
CBM35+GH26
  1308
CBM48
  6733
CBM48+GH13
  10303
CBM50
  2400
  1155
  4996
  5230
  7527
  3624
CBM50+CBM50
  2579
  5062
CBM50+CBM50+CBM50
  5324
  2609
CBM50+CBM50+CBM50+CBM50
  4521
  5323
CBM50+CBM50+CBM50+CBM50+CBM50+CBM50
  1205
CBM63
  4447
  4784
CBMnc
  8406

The entry described above is Colletotrichum chlorophyti NTL11 (Colch1).